MapMan bin: Chromatin organisation > DNA methylation > RNA-independent DNA methylation > BRAT1-BRP1 anti-silencing regulator complex > component BRAT1
Species: Acer truncatum
Database: MapMan bin assignment (PLAZA 5.0)
Identifier: 12.5.2.6.1
Parent bin: Chromatin organisation > DNA methylation > RNA-independent DNA methylation > BRAT1-BRP1 anti-silencing regulator complex

Genes assigned to this bin (1):
- Atru.chr3.1506
